chorismate biosynthesis I

Organism: Chromochloris zofingiensis
Source: CzofingiensisCyc enzyme list, placed on PMN pathways by enzyme name (computationally predicted pathway/genome database)

Reaction steps:
[3-dehydroquinate biosynthesis I]
1. phosphoenolpyruvate + D-erythrose 4-phosphate + H2O => 3-deoxy-D-arabino-heptulosonate 7-phosphate + phosphate (EC 2.5.1.54; DAHPSYN-RXN)
   enzyme: 3-deoxy-7-phosphoheptulonate synthase, encoded by Cz06g21120, Cz06g21110
2. 3-deoxy-D-arabino-heptulosonate 7-phosphate => 3-dehydroquinate + phosphate (EC 4.2.3.4; 3-DEHYDROQUINATE-SYNTHASE-RXN)
   enzyme: 3-dehydroquinate synthase, encoded by Cz08g15020
[chorismate biosynthesis from 3-dehydroquinate]
3. 3-dehydroquinate => H2O + 3-dehydroshikimate (EC 4.2.1.10; 3-DEHYDROQUINATE-DEHYDRATASE-RXN)
   no enzyme is linked to this step in the database
4. H+ + 3-dehydroshikimate + NADPH => shikimate + NADP+ (EC 1.1.1.25; SHIKIMATE-5-DEHYDROGENASE-RXN)
   enzyme: shikimate dehydrogenase, encoded by Cz04g15280
5. shikimate + ATP => H+ + shikimate 3-phosphate + ADP (EC 2.7.1.71; SHIKIMATE-KINASE-RXN)
   enzyme: shikimate kinase, encoded by Cz06g13030
6. shikimate 3-phosphate + phosphoenolpyruvate => 5-enolpyruvoyl-shikimate 3-phosphate + phosphate (EC 2.5.1.19; 2.5.1.19-RXN)
   enzyme: 3-phosphoshikimate 1-carboxyvinyltransferase, encoded by Cz01g17240
7. 5-enolpyruvoyl-shikimate 3-phosphate => phosphate + chorismate (EC 4.2.3.5; CHORISMATE-SYNTHASE-RXN)
   enzyme: chorismate synthase, encoded by Cz04g33170

Genes (7): Cz06g21120, Cz06g21110, Cz08g15020, Cz04g15280, Cz06g13030, Cz01g17240, Cz04g33170

Identifier: ARO-PWY
Synonyms: aromatic amino acid biosynthesis; shikimate pathway
Pathway class: Chorismate Biosynthesis
Sub-pathways: chorismate biosynthesis from 3-dehydroquinate; 3-dehydroquinate biosynthesis I
Linked pathways: D-erythrose 4-phosphate -> pentose phosphate pathway (non-oxidative branch)
Evidence in the reference record: computational

Summary (from the reference record of this pathway):
Chorismate is an important intermediate that leads to the biosyntrhesis of several essential metabolites, including the aromatic amino acids L-phenylalanine, L-tyrosine and L-tryptophan, vitamins E and K, ubiquinone and certain siderophores [PMID 4200844, 2279393]. In this pathway, which is often referred to as the shikimate pathway, chorismate is synthesized from the central metabolite D-erythrose 4-phosphate. The pathway is found in prokaryotes (mostly bacteria) and several eukaryotes, including ascomycete fungi, apicomplexans, plants and algae [PMID 16963634]. The presence of the pathway in many parasites and pathogens, but not in metazoa, makes it a prime drug target [PMID 17348836]. The broad-spectrum systemic herbicide glyphosate, which is used to kill weeds (known best under the tradename Roundup) is an inhibitor of the enzyme 5-enolpyruvylshikimate-3-phosphate synthase (EC 2.5.1.19), which catalyzes a reaction in the pathway (the condensation of shikimate 3-phosphate and phosphoenolpyruvate to form 5-enolpyruvoyl-shikimate 3-phosphate). The organization and structure of the shikimate pathway enzymes varies between taxonomic groups [PMID 2824247], with a differential distribution of fused genes. In most prokaryotes the seven shikimate pathway enzymes are encoded as separate polypeptides. The plant enzymes (which are nucleus encoded, but assumed to function within the plastid) are also encoded as separate polypeptides, with the exception of AroD and AroE that have fused to a single bifunctional polypeptide. In contrast, all fungi, as well as the apicomplexan Toxoplasma gondii, possess a pentafunctional supergene which includes conserved domains homologous to the genes (in fusion order) AroB, AroA, AroL/K, AroD, and AroE [PMID 2825635, 14711585]. In Escherichia coli, the first reaction in the pathway is catalyzed by three separate enzymes, each of which is subject to feedback inhibition by one of the three amino acids that are synthesized from chorismate - L-phenylalanine, L-tyrosine and L-tryptophan. The enzyme subject to regulation by tryptophan (encoded by aroH) cannot be inhibited more than 60 percent, ensuring that sufficient enzymatic activity is present to permit synthesis of the other four metabolites synthesized from chorismate even in the presence of all three amino acids.
